Organism: Simplicispira metamorpha. Proteins placed by automatic annotation (unreviewed entries).

Sub-pathway: XMP from IMP
Step 1 of 1: IMP dehydrogenase (EC 1.1.1.205). Genes: guaB (EV674_11528, A0A4R2N7H1)
  IMP + NAD(+) + H2O = XMP + NADH + H(+) [RHEA:11708]

Pathway: XMP biosynthesis via de novo pathway (purine metabolism) in Simplicispira metamorpha.
